Pathway: Tyrosine metabolism - Butyrivibrio hungatei
KEGG pathway bhu00350
Organism: Butyrivibrio hungatei (Prokaryotes > Bacteria > Clostridia > Butyrivibrio)
Projected from a reference pathway through KEGG orthologs, so not all of it need apply to this organism.
Class: Metabolism > Amino acid metabolism

## Reactions
L-Tyrosine <=> 3-(4-Hydroxyphenyl)pyruvate. L-Tyrosine + 2-Oxoglutarate <=> 3-(4-Hydroxyphenyl)pyruvate + L-Glutamate (R00734, EC 2.6.1.1, 2.6.1.9). Catalysed by histidinol-phosphate aminotransferase: bhn_I2152; aspartate aminotransferase: bhn_I2492.
